Organism: Rattus norvegicus (translated from human by orthology)
Modification: phosphorylation

Substrates and sites (the sources may list a subunit or partner of the modifying enzyme):
1. Akt1: Thr450 [HPRD, PhosphoSite, SIGNOR, phosphoELM; PMID 18566586]; Ser473 [REACH, SIGNOR, Sparser; PMID 15718470, 19844585, 21157483, 21592956, 22272775, 31931659, 33633735]; Ser477 [SIGNOR; PMID 24670654]; Thr479 [SIGNOR; PMID 24670654]
2. D4ADU2: Ser26 [PhosphoSite, REACH, SIGNOR, Sparser; PMID 33401748, 28648777]
3. Eef2k: Ser70 [SIGNOR; PMID 35513296]; Ser73 [HPRD, PhosphoSite, SIGNOR, phosphoELM; PMID 35513296]
4. Eif4ebp1: Thr35 [SIGNOR; PMID 9465032]; Thr36 [SIGNOR; PMID 12747827, 23486913]; Thr44 [SIGNOR; PMID 9465032]; Thr45 [REACH, SIGNOR; PMID 26608079, 28374905, 12747827, 23486913]; Ser64 [SIGNOR; PMID 12747827, 23486913]; Thr69 [REACH, SIGNOR; PMID 29611762, 10942774, 12747827, 23486913]
5. Iscu: Ser14 [SIGNOR; PMID 23508953]
6. Maf1: Ser68 [SIGNOR; PMID 20516213]; Ser75 [SIGNOR; PMID 20516213]
7. Prkce: Thr710 [PhosphoSite, SIGNOR; PMID 21806543]
8. Rps6kb1: Thr389 [REACH, SIGNOR; PMID 28249155, 10567431, 10579915, 15809305, 17510057]; Thr390 [SIGNOR; PMID 11914378]; Thr412 [REACH, SIGNOR; PMID 28249155, 10567431, 10579915, 15809305, 17510057]
9. Sgk1: Ser421 [SIGNOR; PMID 18925875, 18570873]
10. Tfeb: Ser201 [SIGNOR; PMID 22343943]

Enzyme: A6HRG9